MapMan bin: Multi-process regulation > RAM (Regulation of Ace2 and Morphogenesis) signalling > protein kinase component (NDR)
Species: Pisum sativum
Database: MapMan bin assignment (PLAZA 5.0)
Identifier: 27.12.1
Parent bin: Multi-process regulation > RAM (Regulation of Ace2 and Morphogenesis) signalling

Genes assigned to this bin (7):
Psat5g158360, Psat3g056320, Psat6g061440, Psat6g116520, Psat6g012560, Psat1g131720, Psat6g202160
